1686285.3 (emmamglass/ProbioticsAndWomensHealth): Thiamine metabolism
Organism: Leucobacter massiliensis
6 reactions and 7 genes.
The model file names no subsystems; reactions are grouped by the subsystem or pathway that their identifiers have in BiGG, VMH, KEGG or MetaCyc, so a group may be only a fragment of its pathway.
The model names genes by KEGG entries, such as micr:BMW26_11060. These are probably homologs, not this organism's own genes.

- 4-Methyl-5--2-hydroxyethyl-thiazole + ATP <-> 4-Methyl-5--2-phosphoethyl-thiazole + ADP + H+ in the cytosol. Hydroxyethylthiazole Kinase (EC 2.7.1.50), encoded by micr:BMW26_11060.
- 4-Amino-2-methyl-5-diphosphomethylpyrimidine + H+ + 4-Methyl-5--2-phosphoethyl-thiazole <-> PPi + Thiamine phosphate in the cytosol. Tmp-Ppase (EC 2.5.1.3), encoded by kpl:KPaMU14_08490.
- Thiamine phosphate + H2O -> Thiamin + Phosphate + H+ in the cytosol. Rxnqt-4191.D (EC 3.1.3.-, 3.1.3.100, 3.1.3.2), encoded by llm:llmg_1854 or psuu:Psuf_007680 or ltr:EVS81_02285.
- H2O + TPP <-> Phosphate + H+ + Thiamine phosphate in the cytosol. Thiamin Diphosphate Phosphohydrolase (EC 3.6.1.15), encoded by psuu:Psuf_007680 or ltr:EVS81_02285.
- ATP + Thiamine phosphate -> ADP + TPP in the cytosol. ATP:thiamin-phosphate phosphotransferase (EC 2.7.4.16), encoded by ltr:EVS81_15330.
- Pyruvate + H+ + Glyceraldehyde3-phosphate -> CO2 + 1-deoxy-D-xylulose5-phosphate in the cytosol. 1-Deoxy-D-Xylulose-5-Phosphate Synthase (EC 2.2.1.7), encoded by leu:Leucomu_07775.